DUMP biosynthesis in Endobacterium cereale

Class: Pyrimidine metabolism. Proteins placed by automatic annotation (unreviewed entries).

Sub-pathway: dUMP from dCTP (dUTP route)
Step 2 of 2: dUTP diphosphatase (EC 3.6.1.23). Genes: dut (GAO09_01645, A0A6A8A691)
  dUTP + H2O = dUMP + diphosphate + H(+) [RHEA:10248]
